Organism: Rattus norvegicus (translated from human by orthology)

Regulation collected from pathway and interaction resources:
[this gene product] activates [this gene product] [HINT, HPRD, HPRD-phos, Kinexus, NetPath, PhosphoSite, SIGNOR, dbPTM, iPTMnet; PMID 20981014, 22998443, 23665168, 24239188, 25730262, 25945585, 26735018, 27736065, 30095246, 30217414, 31766108, 32003560, 32077280, 32832032, 33339338, 33975430, 34143631, 34323401, 34742017, 34785661, 36288453, 17229891, 18691976, 12138125, 10910078, 11672423, 15592455, 17192257, 17389395, 18088087, 19413330, 19534553, 19690332]
Dcaf7 activates [this gene product] [HINT, IntAct, SIGNOR; PMID 20940704, 27307198, 32707033, 33961781, 35016035, 36950384, 14593110]
Ppm1b inhibits [this gene product] [SIGNOR; PMID 33380426]
Signalling regulators without a cited paper, each activates [this gene product]: Nfatc1 [Wang]
A0A0G2JSI8 regulates transcription of [this gene product] [HTRIdb; PMID 20610535]
Foxp3 regulates transcription of [this gene product] [HTRIdb; PMID 20554955]
Binding partners, no direction known: Dynll1 [HINT, IntAct; PMID 33961781, 35271311, 35914814, 36950384]; Fam53c [HINT, IntAct; PMID 33961781, 35914814, 36950384]; Lzts2 [HINT, IntAct, Lit-BM-17; PMID 23602568, 33961781, 26186194]; Rb1 [HINT, IntAct, Lit-BM-17; PMID 23602568, 32707033]; Rbl1 [HINT, IntAct, Lit-BM-17; PMID 23602568, 32707033]; Traf2 [ELM, HINT; PMID 34117217, 30561431, 35914814]; Traf3 [HINT, InnateDB; PMID 34591642, 36950384, 22792062]; Ywhab [HINT, HPRD, IntAct, Lit-BM-17, SPIKE; PMID 17229891, 17353931, 36931259, 36950384, 17145710]

Target: Dyrk1a
Identifier: A0A8I5ZY45